Gut microbiome atlas model msp_1271: Alanine, aspartate and glutamate metabolism
Organism: unclassified Ruminococcus (metagenomic species pangenome msp_1271)
9 reactions.
The model file names no subsystems; reactions are grouped by the subsystem or pathway that their identifiers have in BiGG, VMH, KEGG or MetaCyc, so a group may be only a fragment of its pathway.

1. L-Glutamate:NADP+ oxidoreductase (deaminating) (rxn00184), EC 1.4.1.3, 1.4.1.4
   NADPH + NH3 + 2-Oxoglutarate + H+ -> H2O + NADP + L-Glutamate  (cytosol)

2. L-Glutamate:ammonia ligase (ADP-forming) (rxn00187), EC 6.3.1.2
   ATP + NH3 + L-Glutamate -> ADP + Phosphate + L-Glutamine + H+  (cytosol)

3. L-Glutamate:NADP+ oxidoreductase (transaminating) (rxn00085), EC 1.4.1.13
   NADPH + 2-Oxoglutarate + L-Glutamine + H+ -> NADP + 2 L-Glutamate  (cytosol)

4. 4-Aminobutanoate:2-oxoglutarate aminotransferase (rxn01204), EC 2.6.1.19
   2-Oxoglutarate + GABA <-> L-Glutamate + 4-Oxobutanoate  (cytosol)

5. L-Glutamine amidohydrolase (rxn00189), EC 3.5.1.2, 3.5.1.38, 6.3.5.5
   H2O + L-Glutamine -> NH3 + L-Glutamate  (cytosol)

6. L-Glutamine:D-fructose-6-phosphate aminotransferase (hexose (rxn00555), EC 2.6.1.16
   L-Glutamine + D-fructose-6-phosphate -> L-Glutamate + D-Glucosamine phosphate  (cytosol)

7. L-Aspartic acid:oxygen oxidoreductase (deaminating) (rxn00262), EC 1.4.3.2, 1.4.3.16
   H2O + O2 + L-Aspartate -> NH3 + H2O2 + Oxaloacetate  (cytosol)

8. L-Citrulline:L-aspartate ligase (AMP-forming) (rxn01434), EC 6.3.4.5
   ATP + L-Aspartate + Citrulline <-> PPi + AMP + L-Argininosuccinate  (cytosol)

9. N-(L-Argininosuccinate) arginie-lyase (rxn00802), EC 4.3.2.1
   L-Argininosuccinate -> L-Arginine + Fumarate  (cytosol)